Organism: Sphingomonas melonis TY. Proteins placed by automatic annotation (unreviewed entries).

Sub-pathway: FAD from FMN
Step 1 of 1: FAD synthase (EC 2.7.7.2); riboflavin kinase (EC 2.7.1.26). Genes: AVM11_07810 (A0A175Y1M4)
  FMN + ATP + H(+) = FAD + diphosphate [RHEA:17237]
  riboflavin + ATP = FMN + ADP + H(+) [RHEA:14357]

Pathway: FAD biosynthesis (cofactor biosynthesis) in Sphingomonas melonis TY.
